# beta-Alanine metabolism - Thalassotalea nanhaiensis
KEGG pathway tnn00410
Organism: Thalassotalea nanhaiensis (Prokaryotes > Bacteria > other Gammaproteobacteria > Thalassotalea)
The steps and any description are KEGG's general ones. This genome's genes are matched to them by orthology.
Only part of this genome's gene assignments is listed here.
Class: Metabolism > Metabolism of other amino acids

Reactions:
Propanoyl-CoA <=> Propenoyl-CoA. Electron-transferring flavoprotein + Propanoyl-CoA <=> Reduced electron-transferring flavoprotein + Propenoyl-CoA (R04432, EC 1.3.8.1). Catalysed by butyryl-CoA dehydrogenase: RI845_12525.
Propenoyl-CoA <=> 3-Hydroxypropionyl-CoA. 3-Hydroxypropionyl-CoA <=> Propenoyl-CoA + H2O (R03045, EC 4.2.1.17). Catalysed by 3-hydroxyacyl-CoA dehydrogenase / enoyl-CoA hydratase / 3-hydroxybutyryl-CoA epimerase: fadJ (RI845_05335); 3-hydroxyacyl-CoA dehydrogenase / enoyl-CoA hydratase / 3-hydroxybutyryl-CoA epimerase / enoyl-CoA isomerase: fadB (RI845_03605).
3-Oxopropanoate => Acetyl-CoA. 3-Oxopropanoate + CoA + NAD+ <=> Acetyl-CoA + CO2 + NADH + H+ (R00705, EC 1.2.1.18, 1.2.1.27). Catalysed by malonate-semialdehyde dehydrogenase (acetylating) / methylmalonate-semialdehyde dehydrogenase: RI845_01480.
3-Oxopropanoate => Acetyl-CoA. 3-Oxopropanoate + CoA + NADP+ <=> Acetyl-CoA + CO2 + NADPH + H+ (R00706, EC 1.2.1.18). Catalysed by malonate-semialdehyde dehydrogenase (acetylating) / methylmalonate-semialdehyde dehydrogenase: RI845_01480.
beta-Alanine <=> 3-Oxopropanoate. beta-Alanine + 2-Oxoglutarate <=> 3-Oxopropanoate + L-Glutamate (R00908, EC 2.6.1.19). Catalysed by 4-aminobutyrate aminotransferase / (S)-3-amino-2-methylpropionate transaminase / 5-aminovalerate transaminase: gabT (RI845_01685).
beta-Alanine => Pantothenate. ATP + (R)-Pantoate + beta-Alanine <=> AMP + Diphosphate + Pantothenate (R02473, EC 6.3.2.1). Catalysed by pantoate--beta-alanine ligase: panC (RI845_17155).
3-Aminopropanal => beta-Alanine. 3-Aminopropanal + NAD+ + H2O <=> beta-Alanine + NADH + H+ (R00904, EC 1.2.1.3). Catalysed by aldehyde dehydrogenase (NAD+): RI845_13055.
4-Aminobutyraldehyde => 4-Aminobutanoate. 4-Aminobutyraldehyde + NAD+ + H2O <=> 4-Aminobutanoate + NADH + H+ (R02549, EC 1.2.1.3). Catalysed by aldehyde dehydrogenase (NAD+): RI845_13055.
